Organism: Cucumis melo

Inferred computationally, by protein orthology, from the curated rice pathway; names of forms and residue numbers follow that pathway's proteins.

Steps, following the curated links (steps without a link are placed after those that make their inputs):

(1) 2-isopropylmalate synthase
Inputs: KIV + Ac-CoA + H2O
Outputs: 2-isopropylmalate + CoA-SH
Location: cytosol
Catalyst: LOC103496846, 2-isopropylmalate synthase activity (EC 2.3.3.13)
Where:
  KIV = 3-methyl-2-oxobutanoate
  Ac-CoA = acetyl-CoA(4-)
  2-isopropylmalate = (2S)-2-isopropylmalate(2-)
  CoA-SH = coenzyme A(4-)
Follows, from another pathway: dihydroxy-acid dehydratase
Leads to: step 2

(2) 3-isopropylmalate dehydratase
Inputs: 2-isopropylmalate
Outputs: 3-isopropylmalate
Location: cytosol
Catalyst: 3-isopropylmalate dehydratase, 3-isopropylmalate dehydratase activity (EC 4.2.1.33)
Where:
  3-isopropylmalate = (2R,3S)-3-isopropylmalate(2-)
  3-isopropylmalate dehydratase = any of LOC103485166, LOC103503487, LOC103482595
Leads to: step 3

(3) 3-isopropylmalate dehydrogenase
Inputs: 3-isopropylmalate + NAD+
Outputs: 2-isopropyl-3-oxosuccinate + NADH + H+
Location: cytosol
Catalyst: 3-isopropylmalate dehydrogenase [mitochondrial matrix], 3-isopropylmalate dehydrogenase activity (EC 1.1.1.85)
Where:
  2-isopropyl-3-oxosuccinate = (2S)-2-isopropyl-3-oxosuccinate(2-)
  3-isopropylmalate dehydrogenase = any of Homologues of IDH (NAD) r2 (LOC_OS04G40310.1, LOC103491169
  Homologues of IDH (NAD) r2 (LOC_OS04G40310.1 = any of LOC103490459, LOC103485186

(4) Branched-chain amino acid aminotransferase
Inputs: KIC + L-Glu
Outputs: L-Leu + 2OG
Location: cytosol
Catalyst: LOC103484883, branched-chain-amino-acid:2-oxoglutarate transaminase activity (EC 2.6.1.42)
Where:
  KIC = 4-methyl-2-oxopentanoate
  L-Glu = L-glutamate(1-)
  L-Leu = L-leucine zwitterion
  2OG = 2-oxoglutarate(2-)

Genes (8): LOC103482595, LOC103484883, LOC103485166, LOC103485186, LOC103490459, LOC103491169, LOC103496846, LOC103503487

Pathway: Leucine biosynthesis
Plant Reactome R-CML-1119540; GO: L-leucine biosynthetic process (GO:0009098)

Parent pathway: Amino acid biosynthesis